Inorganic Ion Transport and Metabolism in Streptomyces parvulus
Subsystem of KBase model GCF_001660045.1, a genome-scale metabolic model of Streptomyces parvulus. It holds 11 reactions and 17 genes.
The model file names no subsystems; reactions are grouped by the subsystem or pathway that their identifiers have in BiGG, VMH, KEGG or MetaCyc, so a group may be only a fragment of its pathway.

1. nitrite transport in via proton symport, reversible (rxn05625_c0)
   H+ [extracellular space] + Nitrite [extracellular space] <=> H+ [cytosol] + Nitrite [cytosol]
   Genes: Spa2297_RS12780

2. Cadmium-translocating P-type ATPase (rxn05516_c0), EC 3.6.3.3, 3.6.3.46, 3.A.3.-.-
   H2O [cytosol] + ATP [cytosol] + Cd2+ [cytosol] => ADP [cytosol] + Phosphate [cytosol] + H+ [cytosol] + Cd2+ [extracellular space]
   Genes: Spa2297_RS11560 and Spa2297_RS03505

3. FMNH2-dependent monooxygenase (sulfoacetate) (rxn08471_c0)
   O2 + FMNH2 + Sulfoacetate => H2O + Glyoxalate + FMN + H+ + Sulfite  (cytosol)
   Genes: Spa2297_RS02365

4. phosphate-transporting ATPase (rxn05145_c0), EC 3.6.3.27, 3.A.1.7.-, 7.3.2.1
   H2O [cytosol] + ATP [cytosol] + Phosphate [extracellular space] <=> ADP [cytosol] + 2 Phosphate [cytosol] + H+ [cytosol]
   Genes: pstA [Spa2297_RS15475] and pstC [Spa2297_RS15470] and pstB [Spa2297_RS15480] and pstS [Spa2297_RS15465]

5. zinc transport via ABC system (rxn05150_c0), EC 3.A.1.15.-, 7.2.2.s
   H2O [cytosol] + ATP [cytosol] + Zn2+ [extracellular space] => ADP [cytosol] + Phosphate [cytosol] + Zn2+ [cytosol] + H+ [cytosol]
   Genes: aztC [Spa2297_RS28740] and Spa2297_RS10575 and aztB [Spa2297_RS28730] and Spa2297_RS10565 and aztA [Spa2297_RS28725] and Spa2297_RS10570

6. K(+)-importing ATPase (rxn10168_c0), EC 3.6.3.10, 3.6.3.12, 7.2.2.d
   H2O [cytosol] + ATP [cytosol] + K+ [extracellular space] => ADP [cytosol] + Phosphate [cytosol] + H+ [cytosol] + K+ [cytosol]
   Genes: kdpB [Spa2297_RS14155] or kdpA [Spa2297_RS14160] or Spa2297_RS14150

7. FMN-dependent monooxygenase (taurine) (rxn05737_c0), EC 1.14.14.5
   O2 + Taurine + FMNH2 => H2O + FMN + H+ + Sulfite + Aminoacetaldehyde  (cytosol)
   Genes: Spa2297_RS02365

8. ATP phosphohydrolase (ferric-ion-transporting) (rxn05195_c0), EC 3.6.3.30, 7.2.2.e
   H2O [cytosol] + ATP [cytosol] + fe3 [extracellular space] => ADP [cytosol] + Phosphate [cytosol] + H+ [cytosol] + fe3 [cytosol]

9. Mercury (Hg+2) ABC transporter (rxn10343_c0)
   H2O [cytosol] + ATP [cytosol] + Hg2+ [cytosol] => ADP [cytosol] + Phosphate [cytosol] + H+ [cytosol] + Hg2+ [extracellular space]
   Genes: Spa2297_RS11560 and Spa2297_RS03505

10. FMNH2-dependent monooxygenase (ethanesulfonate) (rxn08469_c0)
   O2 + FMNH2 + ethanesulfonate => H2O + FMN + H+ + Acetaldehyde + Sulfite  (cytosol)
   Genes: Spa2297_RS02365

11. FMNH2-dependent monooxygenase (rxn08467_c0), EC 1.14.14.5
   O2 + FMNH2 + Isethionate => H2O + FMN + H+ + Sulfite + Glycolaldehyde  (cytosol)
   Genes: Spa2297_RS02365